EMBL GEMs Desulfomonile tiedjei DSM 6799: genome-scale metabolic model of Desulfomonile tiedjei DSM 6799
Built automatically with CarveMe from the RefSeq genome (Machado et al. 2018, PMID 30192979).

The model has 1560 reactions, 1138 metabolites and 878 genes. Metabolites by compartment: cytosol 844, periplasm 173, extracellular space 121.
The model file names no subsystems; reactions are grouped by the subsystem or pathway that their identifiers have in BiGG, VMH, KEGG or MetaCyc, so a group may be only a fragment of its pathway.

Subsystems (reactions, genes):
- Exchange and demand reactions: 125, 0
- Cofactor and Prosthetic Group Biosynthesis: 119, 104
- Glycerophospholipid metabolism: 118, 13
- Transport, Inner Membrane: 117, 64
- Cell Envelope Biosynthesis: 113, 45
- Alternate Carbon Metabolism: 84, 82
- Nucleotide Salvage Pathway: 77, 44
- Transport, Outer Membrane Porin: 60, 3
- Lipopolysaccharide Biosynthesis / Recycling: 60, 23
- Transport: 51, 61
- Membrane Lipid Metabolism: 50, 31
- Arginine and proline metabolism: 37, 33
- Inorganic Ion Transport and Metabolism: 36, 30
- Murein Recycling: 29, 22
- Reactions with no subsystem: 26, 18
- Transport, extracellular: 23, 15
- Purine and Pyrimidine Biosynthesis: 22, 23
- Tyrosine, Tryptophan, and Phenylalanine Metabolism: 22, 30
- Glycolysis / Gluconeogenesis: 20, 33
- Valine, leucine, and isoleucine metabolism: 17, 14
- Aromatic Compound degradation: 17, 17
- Methionine Metabolism: 17, 19
- Transport, Outer Membrane: 14, 1
- Cysteine Metabolism: 12, 15
- Threonine and Lysine Metabolism: 12, 11
- Oxidative Phosphorylation: 12, 29
- Energy Metabolism: 12, 17
- Murein Biosynthesis: 12, 8
- Folate Metabolism: 10, 12
- Histidine metabolism: 10, 10
- Pyruvate metabolism: 9, 15
- Citric Acid Cycle: 9, 17
- Pentose phosphate pathway: 9, 8
- Amino acids and related molecules: 9, 6
- Vitamins and Cofactor Biosynthesis: 8, 6
- Nitrogen metabolism: 8, 7
- Central Metabolism: 8, 11
- Amino Acid Metabolism: 7, 9
- Valine, leucine and isoleucine degradation: 7, 8
- Lipids: 6, 4
- Alanine and Aspartate Metabolism: 6, 10
- Glycine and Serine Metabolism: 6, 8
- Aromatic Compounds Degradation, B Ketoadipate pathway: 5, 3
- Butanoate metabolism: 5, 4
- Lysine metabolism: 5, 4
- Anaplerotic Reactions: 5, 3
- NAD Metabolism: 5, 4
- Methylglyoxal Metabolism: 4, 5
- Glycine, serine and threonine metabolism: 4, 9
- Pyrimidine metabolism: 4, 3
- Glutamate metabolism: 4, 6
- Fatty Acid Degradation: 3, 6
- Riboflavin metabolism: 3, 2
- Propanoate metabolism: 3, 11
- Nucleotide Metabolism: 3, 3
- Putative Transporters: 3, 1
- Fatty acid activation: 3, 4
- Fructose and mannose metabolism: 3, 6
- Glycine, serine, alanine, and threonine metabolism: 3, 2
- Pentose and glucuronate interconversions: 3, 2
- Nucleotides: 2, 2
- Purine synthesis: 2, 1
- Tryptophan metabolism: 2, 2
- Polyprenyl Metabolism: 2, 1
- Wood Ljungadhl Pathway: 2, 5
- Membrane bioenergetics: 2, 4
- Photosynthesis: 2, 1
- Glyoxylate Metabolism: 2, 1
- Carbohydrates and related molecules: 2, 1
- Mannitol Metabolism: 2, 1
- Biomass and maintenance functions: 2, 3
- TCA cycle: 2, 7
- Gluconeogenesis: 2, 1
- Fatty Acid Metabolism: 2, 0
- Benzoate degradation: 1, 3
- Aminosugars metabolism: 1, 0
- Carbohydrate Metabolism: 1, 1
- Alternate Carbon, Butanediol Metabolism: 1, 7
- Thiamine metabolism: 1, 1
- IMP Biosynthesis: 1, 1
- Stickland Reaction: 1, 1
- Glycerolipid metabolism: 1, 1
- beta-Alanine metabolism: 1, 0
- Other function: 1, 1
- Alternate Carbon and Nitrogen source, Amines and Polyamines Metabolism: 1, 1
- Pyrimidine catabolism: 1, 2
- Methane metabolism: 1, 2
- Phosphate and sulfur: 1, 0
- Galactose metabolism: 1, 1
- One carbon pool by folate: 1, 2
- Glyoxylate and dicarboxylate metabolism: 1, 2
- Calvin cycle/Pentose phosphate pathway: 1, 1
- Hydrogen production: 1, 5
- Tyrosine metabolism: 1, 1
- Anaplerotic Pathway: 1, 3
- Starch and sucrose metabolism: 1, 1
- Inositol phosphate metabolism: 1, 2
- 1 2 Propanediol Catabolism: 1, 1
- Inositol Metabolism: 1, 1
- Nicotinate and nicotinamide metabolism: 1, 1
- Other: 1, 0
- Redox Metabolism: 1, 1
- Secondary transporters: 1, 0
- Alanine, aspartate and glutamate metabolism: 1, 0
- Oxidoreduction of electron transfer metabolites: 1, 1
- SUCC transport: 1, 1
- Lipopolysaccharide biosynthesis: 1, 1
- Cofactor and Prosthetic Group Metabolism: 1, 3
- ATP-driven transport: 1, 9
- Aminosugar metabolism: 1, 2
- Transport, ABC system: 1, 5
- Nucleotides and nucleic acids: 1, 0

Biomass reaction Biomass reaction: 0.000215957 10-Formyltetrahydrofolate + 0.497466 L-Alanine + 0.000215957 S-Adenosyl-L-methionine + 0.286451 L-Arginine + 0.233442 L-Asparagine + 0.233442 L-Aspartate + 52.4155 ATP + 0.00504062 Calcium + 0.00504062 Chloride + 0.000557809 Coenzyme A + 9.68419e-05 Co2+ + 0.129292 CTP + 0.000686609 Cu2+ + 0.0886878 L-Cysteine + 0.0253397 DATP + 0.0261638 DCTP + 0.0261638 DGTP + 0.0253397 DTTP + 0.000215957 Flavin adenine dinucleotide oxidized + 0.00650293 Fe2+ + 0.00756142 Fe3+ + 0.254849 L-Glutamine + 0.254849 L-Glutamate + 0.59329 Glycine + 0.208303 GTP + 47.0666 H2O + 0.0917461 L-Histidine + 0.281354 L-Isoleucine + 0.189029 Potassium + 0.436303 L-Leucine + 0.332324 L-Lysine + 0.148832 L-Methionine + 0.00840103 Magnesium + 0.000215957 5,10-Methylenetetrahydrofolate + 0.000669178 Mn2+ + 9.68419e-05 Menaquinol 8 + 0.00177318 Nicotinamide adenine dinucleotide + 0.000432883 Nicotinamide adenine dinucleotide phosphate + 0.179414 L-Phenylalanine + 0.214074 L-Proline + 0.000215957 Pyridoxal 5'-phosphate + 0.000215957 Riboflavin + 0.208977 L-Serine + 0.004201 Sulfate + 0.000215957 5,6,7,8-Tetrahydrofolate + 0.000215957 Thiamine diphosphate + 0.245675 L-Threonine + 0.0550478 L-Tryptophan + 0.133541 L-Tyrosine + 0.0968419 Undecaprenyl-diphospho-N-acetylmuramoyl-(N-acetylglucosamine)-L-ala-D-glu-meso-2,6-diaminopimeloyl-D-ala-D-ala + 0.139553 UTP + 0.409798 L-Valine + 0.000330231 Zinc => 52.2462 ADP + 52.2462 H+ + 52.242 Phosphate + 0.749462 Diphosphate